Organism: Anopheles gambiae. Proteins placed by automatic annotation (unreviewed entries).

Member: molybdopterin molybdotransferase (EC 2.10.1.1); molybdopterin adenylyltransferase (EC 2.7.7.75). Genes: 1273162 (Q7QCT8)
  adenylyl-molybdopterin + molybdate = Mo-molybdopterin + AMP + H(+) [RHEA:35047]
  molybdopterin + ATP + H(+) = adenylyl-molybdopterin + diphosphate [RHEA:31331]
Member: cyclic pyranopterin monophosphate synthase (EC 4.6.1.17); GTP 3',8-cyclase (EC 4.1.99.22). Genes: AGAP006072 (Q7Q627)
  (8S)-3',8-cyclo-7,8-dihydroguanosine 5'-triphosphate = cyclic pyranopterin phosphate + diphosphate [RHEA:49580]
  GTP + AH2 + S-adenosyl-L-methionine = (8S)-3',8-cyclo-7,8-dihydroguanosine 5'-triphosphate + 5'-deoxyadenosine + L-methionine + A + H(+) [RHEA:49576]

Pathway: molybdopterin biosynthesis (cofactor biosynthesis) in Anopheles gambiae.
